A KEGG organism pathway
Organism: Halococcus dombrowskii (Prokaryotes > Archaea > Methanobacteriota > Halococcus)
Projected from a reference pathway through KEGG orthologs, so not all of it need apply to this organism.

Reactions:
- Chloroacetic acid => Glycolate. Chloroacetic acid + H2O <=> Glycolate + Hydrochloric acid (R05287, EC 3.8.1.2). Catalysed by 2-haloacid dehalogenase: MUK72_04645.
- 4-Chlorocatechol => 5-Chloro-2-hydroxymuconic semialdehyde. 4-Chlorocatechol + Oxygen <=> 5-Chloro-2-hydroxymuconic semialdehyde (R05406, EC 1.13.11.2). Catalysed by catechol 2,3-dioxygenase: MUK72_19310.

This pathway is Chlorocyclohexane and chlorobenzene degradation - Halococcus dombrowskii.
KEGG pathway hdo00361
Class: Metabolism > Xenobiotics biodegradation and metabolism
